Organism: Brassica rapa
Source: MapMan bin assignment (PLAZA 5.0)

Genes assigned to this bin (1):
- BraA10t44037Z

MapMan bin: RNA processing > mRNA silencing > transacting siRNA pathway > endoribonuclease (DCL4)
Identifier: 16.9.1.3
Parent bin: RNA processing > mRNA silencing > transacting siRNA pathway
